Betaine biosynthesis via choline pathway in Streptacidiphilus pinicola

Class: Amine and polyamine biosynthesis. Proteins placed by automatic annotation (unreviewed entries).

Sub-pathway: betaine aldehyde from choline (cytochrome c reductase route)
Step 1 of 1: choline dehydrogenase (EC 1.1.99.1). Genes: betA (DN069_09805, A0A2X0IQG4)
  choline + A = betaine aldehyde + AH2 [RHEA:17433]
